# Carbohydrate metabolism > starch metabolism > granule initiation > initiation factor (MFP1)

Organism: Zostera marina
Source: MapMan bin assignment (PLAZA 5.0)

Genes assigned to this bin (2):
- Zosma02g05040
- Zosma06g08750

Identifier: 3.2.1.4
Parent bin: Carbohydrate metabolism > starch metabolism > granule initiation
